Organism: Ignicoccus hospitalis KIN4I, genome GCF_000017945.1 (Crenarchaeota); 6 of 11 orthologous groups of one pathway present.

- ThiC, 4-amino-2-methyl-5-hydroxymethylpyrimidine (HMP) synthase ThiC (COG0422; EC 4.1.99.17): IGNI_RS00555 (WP_011998140.1, 439 aa)
- ThiD, Hydroxymethylpyrimidine/phosphomethylpyrimidine kinase (COG0351; EC 2.7.1.49;EC 2.7.4.7): IGNI_RS04580 (WP_052570160.1, 428 aa)
- ThiI, Adenylyl- and sulfurtransferase ThiI (COG0301; EC 2.8.1.4): IGNI_RS02135 (WP_052569917.1, 200 aa), IGNI_RS04655 (WP_187145947.1, 268 aa)
- ThiH, 2-iminoacetate synthase ThiH (COG1060; EC 4.1.99.19): IGNI_RS04480 (WP_012123014.1, 364 aa), IGNI_RS05585 (WP_012123227.1, 351 aa)
- ThiL, Thiamine monophosphate kinase (COG0611; EC 2.7.4.16): IGNI_RS01140 (WP_011998255.1, 282 aa)
- ThiR, Thiamin biosynthesis enzyme, contains thiamin monophosphate synthase domain (COG1992): IGNI_RS04580 (WP_052570160.1, 428 aa)
Not found in this genome: ThiS (COG2104), ThiE (COG0352), ThiG (COG2022), ThiM (COG2145), ThiN (COG1564)

Pathway or system: Thiamine biosynthesis.
